Organism: Meridianimarinicoccus roseus. Proteins placed by automatic annotation (unreviewed entries).

Sub-pathway: 4-methyl-5-(2-phosphoethyl)-thiazole from 5-(2-hydroxyethyl)-4-methylthiazole
Step 1 of 1: hydroxyethylthiazole kinase (EC 2.7.1.50). Genes: thiM (DKT77_20260, A0A2V2L633)
  5-(2-hydroxyethyl)-4-methylthiazole + ATP = 4-methyl-5-(2-phosphooxyethyl)-thiazole + ADP + H(+) [RHEA:24212]

Sub-pathway: thiamine phosphate from 4-amino-2-methyl-5-diphosphomethylpyrimidine and 4-methyl-5-(2-phosphoethyl)-thiazole
Step 1 of 1: thiamine phosphate synthase (EC 2.5.1.3). Genes: thiE (DKT77_20255, A0A2V2LB14)
  4-methyl-5-(2-phosphooxyethyl)-thiazole + 4-amino-2-methyl-5-(diphosphooxymethyl)pyrimidine + H(+) = thiamine phosphate + diphosphate [RHEA:22328]
  2-(2-carboxy-4-methylthiazol-5-yl)ethyl phosphate + 4-amino-2-methyl-5-(diphosphooxymethyl)pyrimidine + 2 H(+) = thiamine phosphate + CO2 + diphosphate [RHEA:47848]
  2-[(2R,5Z)-2-carboxy-4-methylthiazol-5(2H)-ylidene]ethyl phosphate + 4-amino-2-methyl-5-(diphosphooxymethyl)pyrimidine + 2 H(+) = thiamine phosphate + CO2 + diphosphate [RHEA:47844]

Not placed at a step:
Member: aminopyrimidine aminohydrolase (EC 3.5.99.2). Genes: DKT77_11715 (A0A2V2LAE1)
  4-amino-5-aminomethyl-2-methylpyrimidine + H2O = 4-amino-5-hydroxymethyl-2-methylpyrimidine + NH4(+) [RHEA:31799]
  thiamine + H2O = 5-(2-hydroxyethyl)-4-methylthiazole + 4-amino-5-hydroxymethyl-2-methylpyrimidine + H(+) [RHEA:17509]
Other members. Genes: thiD (DKT77_20250, A0A2V2L6C0)

Pathway: thiamine diphosphate biosynthesis (cofactor biosynthesis) in Meridianimarinicoccus roseus.
